Organism: Aspergillus neoniger CBS 115656. Proteins placed by automatic annotation (unreviewed entries).

Member: deoxyhypusine monooxygenase (EC 1.14.99.29). Genes: LIA1 (BO87DRAFT_460036, A0A318YFY2)
  [eIF5A protein]-deoxyhypusine + AH2 + O2 = [eIF5A protein]-hypusine + A + H2O [RHEA:14101]

Pathway: eIF5A hypusination (protein modification) in Aspergillus neoniger CBS 115656.
